D-gluconate degradation in Lentinus tigrinus ALCF2SS1-6

Class: Carbohydrate acid metabolism. Proteins placed by automatic annotation (unreviewed entries).

Member: gluconokinase (EC 2.7.1.12). Genes: L227DRAFT_464857 (A0A5C2S1V8)
  D-gluconate + ATP = 6-phospho-D-gluconate + ADP + H(+) [RHEA:19433]
